# ZMAT5
Organism: Homo sapiens
Evidence: text mining, prediction, high-throughput screens or automatic expansion of pathway diagrams; not curated as such by hand
Identifier: Q9UDW3
Protein name: Zinc finger matrin-type protein 5

Text-mined or predicted regulation:
Transcription factors without a cited paper, each regulates transcription of ZMAT5: CEBPA, E2F4, ETS1, HNF4A, STAT1, TAL1, TFAP2C [PAZAR, DoRothEA confidence D]; SIX5 [ENCODE-proximal]

Intercellular roles and location: intracellular